Carbohydrate metabolism > nucleotide sugar biosynthesis > UDP-D-galacturonic acid biosynthesis > UDP-D-glucuronic acid 4-epimerase
Carpinus fangiana, MapMan bin assignment (PLAZA 5.0)

Identifier: 3.13.4.1
Parent bin: Carbohydrate metabolism > nucleotide sugar biosynthesis > UDP-D-galacturonic acid biosynthesis

Genes assigned to this bin (5):
- Cfa001746
- Cfa009354
- Cfa012805
- Cfa014997
- Cfa019610
